Organism: Zobellella taiwanensis. Proteins placed by automatic annotation (unreviewed entries).

Sub-pathway: S-methyl-5-thio-alpha-D-ribose 1-phosphate from S-methyl-5'-thioadenosine (hydrolase route)
Step 1 of 2: adenosylhomocysteine nucleosidase (EC 3.2.2.9); methylthioadenosine nucleosidase (EC 3.2.2.16). Genes: mtnN (C7I36_09945, A0A2P7QU14)
  S-methyl-5'-thioadenosine + H2O = 5-(methylsulfanyl)-D-ribose + adenine [RHEA:13617]
  S-adenosyl-L-homocysteine + H2O = S-(5-deoxy-D-ribos-5-yl)-L-homocysteine + adenine [RHEA:17805]
  5'-deoxyadenosine + H2O = 5-deoxy-D-ribose + adenine [RHEA:29859]

Pathway: L-methionine biosynthesis via salvage pathway (amino-acid biosynthesis) in Zobellella taiwanensis.
